A KEGG organism pathway
Organism: Methanobacterium lacus (Prokaryotes > Archaea > Methanobacteriota > Methanobacterium)
The steps and any description are KEGG's general ones. This genome's genes are matched to them by orthology.

## Reaction sequence 1
1. Pyruvate => (R)-2-Methylmalate. Acetyl-CoA + Pyruvate + H2O <=> (R)-2-Methylmalate + CoA (R07399, EC 2.3.3.21). Catalysed by (R)-citramalate synthase: Metbo_2364.
2. (R)-2-Methylmalate <=> 2-Methylmaleate. (R)-2-Methylmalate <=> 2-Methylmaleate + H2O (R03896, EC 4.2.1.35). Catalysed by 3-isopropylmalate/(R)-2-methylmalate dehydratase large subunit: Metbo_0169; 3-isopropylmalate/(R)-2-methylmalate dehydratase small subunit: Metbo_0170.
3. 2-Methylmaleate <=> D-erythro-3-Methylmalate. 2-Methylmaleate + H2O <=> D-erythro-3-Methylmalate (R03898, EC 4.2.1.35). Catalysed by 3-isopropylmalate/(R)-2-methylmalate dehydratase large subunit: Metbo_0169; 3-isopropylmalate/(R)-2-methylmalate dehydratase small subunit: Metbo_0170.
4. D-erythro-3-Methylmalate <=> 2-Oxobutanoate. 2-Oxobutanoate + CO2 + NADH + H+ <=> D-erythro-3-Methylmalate + NAD+ (R00994, EC 1.1.1.85). Catalysed by 3-isopropylmalate dehydrogenase: Metbo_0171.

## Further reactions
Pyruvate => (S)-2-Acetolactate. (S)-2-Acetolactate + CO2 <=> 2 Pyruvate (R00226, EC 2.2.1.6). Catalysed by acetolactate synthase I/II/III large subunit: Metbo_0092, Metbo_0566; acetolactate synthase I/III small subunit: Metbo_0093.
Itaconate <=> Itaconyl-CoA. ATP + Itaconate + CoA <=> ADP + Orthophosphate + Itaconyl-CoA (R02404, EC 6.2.1.5). Catalysed by succinyl-CoA synthetase alpha subunit: Metbo_0628; succinyl-CoA synthetase beta subunit: Metbo_2405.

## Compounds on the reference map, across all species
Pyruvate; Acetyl-CoA; L-Glutamate; 2-Oxoglutarate; Acetate; Glyoxylate; Propanoyl-CoA; 2-Oxobutanoate; cis-Aconitate; Itaconate; Itaconyl-CoA; 4-Methylene-L-glutamate; (R)-Acetoin; (3S)-Citramalyl-CoA; 4-Methylene-L-glutamine; Mesaconate; 2-Methylmaleate; trans-Aconitate; (R)-2-Methylmalate; (S)-2-Methylmalate; 2-Hydroxyglutarate; Propanoyl phosphate; L-threo-3-Methylaspartate; (S)-2-Acetolactate; L-erythro-3-Methylmalyl-CoA; 2-Methylfumaryl-CoA; L-threo-3-Methylmalate; Methyloxaloacetate; D-threo-3-Methylmalate; D-erythro-3-Methylmalate; Parapyruvate; 4-Hydroxy-4-methylglutamate; 4-Methylene-2-oxoglutarate; 4-Methyl-L-glutamate; 2-Hydroxyparaconate

The pathway described above: C5-Branched dibasic acid metabolism - Methanobacterium lacus
KEGG pathway mel00660
Class: Metabolism > Carbohydrate metabolism

## Modules complete in this genome
Isoleucine biosynthesis, pyruvate => 2-oxobutanoate (M00535)

## Related pathways
Glycolysis / Gluconeogenesis; Citrate cycle (TCA cycle); Alanine, aspartate and glutamate metabolism; Valine, leucine and isoleucine biosynthesis; Pyruvate metabolism; Propanoate metabolism; Nicotinate and nicotinamide metabolism
